One subsystem of 9838 (GEMsforTrophicLevels), a genome-scale metabolic model of Camelus dromedarius: 15 reactions and 45 genes.

reaction | equation | compartment | EC | gene rule | PMID
HMR_0703 | 2 H+ + 2 NADPH + palmitoyl-CoA → CoA + hexadecanol + 2 NADP+ | peroxisome | 1.2.1.2 | FAR2 or FAR1 | 15220348
HMR_0706 | 1-palmitoyl-dihydroxyacetone-phosphate + hexadecanol → GO3P + H+ + palmitate | peroxisome | 2.3.1.42 | GNPAT | 10215861, 10692424, 10415121
HMR_0705 | DHAP + palmitoyl-CoA → 1-palmitoyl-dihydroxyacetone-phosphate + CoA | peroxisome | 2.3.1.42 | GNPAT | 10215861, 9536089, 11237722, 8186247
HMR_0708 | GO3P + H+ + NADPH → 1-hexadecylglycerol-3-phosphate + NADP+ | cytosol | 2.3.1.42 | GNPAT | 2335525
HMR_7598 | 2-acyl-1-alkyl-sn-glycero-3-phosphate + H2O → 1-alkyl-2-acylglycerol + Pi | cytosol | 3.1.3.4 | PLPPR4 or LPIN1 or PLPP1 or LPIN2 or LPIN3 or PLPPR2 or PLPP3 or PLPP5 or PLPP4 or PLPP2 | -
HMR_7600 | 1-alkyl-2-acylglycerol + CDP-choline → 1-radyl-2-acyl-sn-glycero-3-phosphocholine + CMP + H+ | cytosol | 2.7.8.2 | CEPT1 or ENSCDRG00005006272 or ENSCDRG00005009609 or CHPT1 | -
HMR_7615 | 1-radyl-2-acyl-sn-glycero-3-phosphocholine + H2O → 1-organyl-2-lyso-sn-glycero-3-phosphocholine + H+ + fatty acid pool | cytosol | 3.1.1.4 | PLA2G2E or PLA2G2A or PLA2G5 or PLA2G2D or PLA2G2F or PLA2G2C or PLA2G12A or PLA2G6 or PLA2G12B or PLB1 or PLA2G3 or ENSCDRG00005013514 or PLA2G4A or PLA2G1B or PLA2G4F or PLA2G4D or PLA2G4E or PLA2G4B or PLAAT3 | -
HMR_7614 | 1-organyl-2-lyso-sn-glycero-3-phosphocholine + acyl-CoA pool → 1-radyl-2-acyl-sn-glycero-3-phosphocholine + CoA | cytosol | 2.3.1.23 | LPCAT2 or LPCAT4 or LPCAT1 | -
HMR_7604 | 1-alkenyl-2-acylglycerol + CDP-ethanolamine ⇌ CMP + H+ + O-1-alk-1-enyl-2-acyl-sn-glycero-3-phosphoethanolamine | cytosol | 2.7.8.1 | CEPT1 or ENSCDRG00005006272 or ENSCDRG00005009609 or SELENOI | -
HMR_7603 | H2O + O-1-alk-1-enyl-2-acyl-sn-glycero-3-phosphoethanolamine → 1-(1-alkenyl)-sn-glycero-3-phosphoethanolamine + H+ + fatty acid pool | cytosol | 3.1.1.4 | PLA2G2E or PLA2G2A or PLA2G5 or PLA2G2D or PLA2G2F or PLA2G2C or PLA2G12A or PLA2G6 or PLA2G12B or PLB1 or PLA2G3 or ENSCDRG00005013514 or PLA2G4A or PLA2G1B or PLA2G4F or PLA2G4D or PLA2G4E or PLA2G4B or PLAAT3 | -
HMR_7602 | 1-(1-alkenyl)-sn-glycero-3-phosphoethanolamine + acyl-CoA pool → CoA + O-1-alk-1-enyl-2-acyl-sn-glycero-3-phosphoethanolamine | cytosol | 2.3.1.23 | LPCAT2 or LPCAT4 or LPCAT1 | -
HMR_7605 | H2O + O-1-alk-1-enyl-2-acyl-sn-glycero-3-phosphoethanolamine → 2-acyl-1-(1-alkenyl)-sn-glycero-3-phosphate + ethanolamine + H+ | cytosol | 3.1.4.4 | ENSCDRG00005001583 or PLD1 or PLD3 or PLD2 | -
HMR_7606 | 1-(1-alkenyl)-sn-glycero-3-phosphoethanolamine + H2O → 1-(1-alkenyl)-sn-glycerol + ethanolamine-phosphate + H+ | cytosol | 3.1.4.38 | ENPP6 | -
HMR_7610 | 1-alkyl-2-acetyl-sn-glycerol + CDP-choline ⇌ 2-acetyl-1-alkyl-sn-glycero-3-phosphocholine + CMP + H+ | cytosol | 2.7.8.2 | CEPT1 or ENSCDRG00005006272 or ENSCDRG00005009609 or CHPT1 | -
fatty acyl-CoA reduction | 2 H+ + 2 NADPH + acyl-CoA pool → CoA + 2 NADP+ + Hydroxy Alkyl Chain | peroxisome | - | FAR2 or FAR1 | -

Genes: FAR2, FAR1, GNPAT, PLPPR4, LPIN1, PLPP1, LPIN2, LPIN3, PLPPR2, PLPP3, PLPP5, PLPP4, PLPP2, CEPT1, ENSCDRG00005006272, ENSCDRG00005009609, CHPT1, LPCAT2, LPCAT4, LPCAT1, PLA2G2E, PLA2G2A, PLA2G5, PLA2G2D, PLA2G2F, PLA2G2C, PLA2G12A, PLA2G6, PLA2G12B, PLB1, PLA2G3, ENSCDRG00005013514, PLA2G4A, PLA2G1B, PLA2G4F, PLA2G4D, PLA2G4E, PLA2G4B, PLAAT3, SELENOI, ENSCDRG00005001583, PLD1, PLD3, PLD2, ENPP6

Subsystem: Ether lipid metabolism